GMP biosynthesis in Legionella norrlandica

Class: Purine metabolism. Proteins placed by automatic annotation (unreviewed entries).

Sub-pathway: GMP from XMP (L-Gln route)
Step 1 of 1: GMP synthase (glutamine-hydrolyzing) (EC 6.3.5.2). Genes: guaA (EP47_07170, A0A0A2ST56)
  XMP + L-glutamine + ATP + H2O = GMP + L-glutamate + AMP + diphosphate + 2 H(+) [RHEA:11680]
